Organism: Trifolium pratense
Source: MapMan bin assignment (PLAZA 5.0)

TATA-box-binding protein (2):
TPR.G19738, TPR.G4990

Factor (2):
TPR.G1421, TPR.G22518

TFIIIb factor complex (5):
TPR.G20410, TPR.G2191, TPR.G2246, TPR.G34790, TPR.G9547

TFIIIc factor complex (9):
TPR.G14707, TPR.G39010, TPR.G16054, TPR.G11261, TPR.G25535, TPR.G2110, TPR.G23263, TPR.G38733, TPR.G32330

TFIIIe factor complex (4):
TPR.G19896, TPR.G20064, TPR.G27007, TPR.G36966

TFIIIf factor heterodimer (6):
TPR.G18816, TPR.G22330, TPR.G3686, TPR.G3053, TPR.G28496, TPR.G36477

Regulatory protein (1):
TPR.G4886

MapMan bin: RNA biosynthesis > RNA polymerase III-dependent transcription
Identifier: 15.4
Parent bin: RNA biosynthesis
Child terms with annotated genes: RNA biosynthesis > RNA polymerase III-dependent transcription > TATA-box-binding protein (TBP) (2); RNA biosynthesis > RNA polymerase III-dependent transcription > transcription factor (TFIIIa) (2); RNA biosynthesis > RNA polymerase III-dependent transcription > TFIIIb transcription factor complex (5); RNA biosynthesis > RNA polymerase III-dependent transcription > TFIIIc transcription factor complex (9); RNA biosynthesis > RNA polymerase III-dependent transcription > TFIIIe transcription factor complex (4); RNA biosynthesis > RNA polymerase III-dependent transcription > TFIIIf transcription factor heterodimer (6); RNA biosynthesis > RNA polymerase III-dependent transcription > regulatory protein (MAF1) (1)
